A KEGG organism pathway
Organism: Janibacter cremeus (Prokaryotes > Bacteria > Actinomycetota > Janibacter)
Genes are placed on KEGG's reference pathway by orthology. The organism may not use every step.

Reaction sequence 1
Step 1: Propanoyl-CoA => (S)-Methylmalonyl-CoA. ATP + Propanoyl-CoA + HCO3- <=> ADP + Orthophosphate + (S)-Methylmalonyl-CoA (R01859, EC 6.4.1.3). Catalysed by acetyl-CoA/propionyl-CoA/long-chain acyl-CoA carboxylase, biotin carboxylase, biotin carboxyl carrier protein: O9K63_07875; acetyl-CoA/propionyl-CoA carboxylase carboxyl transferase subunit: O9K63_06045; propionyl-CoA/long-chain acyl-CoA carboxylase carboxyl transferase subunit: O9K63_07790; acyl-CoA carboxylase epsilon subunit: O9K63_07795.
Step 2: (S)-Methylmalonyl-CoA <=> (R)-Methylmalonyl-CoA. (R)-Methylmalonyl-CoA <=> (S)-Methylmalonyl-CoA (R02765, EC 5.1.99.1). Catalysed by methylmalonyl-CoA/ethylmalonyl-CoA epimerase: mce (O9K63_00795).
Step 3: (R)-Methylmalonyl-CoA <=> Succinyl-CoA (R00833, EC 5.4.99.2). Catalysed by methylmalonyl-CoA mutase: O9K63_15600, scpA (O9K63_15605).

Further reactions
  Propanoyl-CoA <=> Propenoyl-CoA. Propanoyl-CoA + Oxygen <=> Propenoyl-CoA + Hydrogen peroxide (R12356, EC 1.3.3.6). Catalysed by acyl-CoA oxidase: O9K63_04235.
  Propenoyl-CoA <=> 3-Hydroxypropionyl-CoA. 3-Hydroxypropionyl-CoA <=> Propenoyl-CoA + H2O (R03045, EC 4.2.1.17). Catalysed by enoyl-CoA hydratase: O9K63_00905, O9K63_09495; 3-hydroxyacyl-CoA dehydrogenase / enoyl-CoA hydratase / 3-hydroxybutyryl-CoA epimerase: O9K63_12780.
  3-Oxopropanoate => Acetyl-CoA. 3-Oxopropanoate + CoA + NAD+ <=> Acetyl-CoA + CO2 + NADH + H+ (R00705, EC 1.2.1.18, 1.2.1.27). Catalysed by malonate-semialdehyde dehydrogenase (acetylating) / methylmalonate-semialdehyde dehydrogenase: O9K63_12055.
  3-Oxopropanoate => Acetyl-CoA. 3-Oxopropanoate + CoA + NADP+ <=> Acetyl-CoA + CO2 + NADPH + H+ (R00706, EC 1.2.1.18). Catalysed by malonate-semialdehyde dehydrogenase (acetylating) / methylmalonate-semialdehyde dehydrogenase: O9K63_12055.
  (Z)-But-2-ene-1,2,3-tricarboxylate <=> (2S,3R)-3-Hydroxybutane-1,2,3-tricarboxylate. (2S,3R)-3-Hydroxybutane-1,2,3-tricarboxylate <=> (Z)-But-2-ene-1,2,3-tricarboxylate + H2O (R04425, EC 4.2.1.99). Catalysed by aconitate hydratase A / 2-methylisocitrate dehydratase: acnA (O9K63_04035).
  Propanoyl-CoA <=> Propionyladenylate. Propionyladenylate + CoA <=> AMP + Propanoyl-CoA (R00926, EC 6.2.1.1). Catalysed by acetyl-CoA synthetase: O9K63_03020, O9K63_06690, acs (O9K63_09370).
  Propionyladenylate <=> Propanoate. ATP + Propanoate <=> Diphosphate + Propionyladenylate (R01354, EC 6.2.1.1). Catalysed by acetyl-CoA synthetase: O9K63_03020, O9K63_06690, acs.
  Thiamin diphosphate + 2-Oxobutanoate => 2-(alpha-Hydroxypropyl)thiamine diphosphate. 2-Oxobutanoate + Thiamin diphosphate <=> 2-(alpha-Hydroxypropyl)thiamine diphosphate + CO2 (R10996, EC 1.2.4.4). Catalysed by 2-oxoisovalerate dehydrogenase E1 component subunit alpha: pdhA (O9K63_10145); 2-oxoisovalerate dehydrogenase E1 component subunit beta: O9K63_10140; 2-oxoisovalerate dehydrogenase E1 component: O9K63_09750.
  2-(alpha-Hydroxypropyl)thiamine diphosphate + Enzyme N6-(lipoyl)lysine <=> Enzyme N6-(S-propyldihydrolipoyl)lysine + Thiamin diphosphate (R10997, EC 1.2.4.4). Catalysed by 2-oxoisovalerate dehydrogenase E1 component subunit alpha: pdhA; 2-oxoisovalerate dehydrogenase E1 component subunit beta: O9K63_10140; 2-oxoisovalerate dehydrogenase E1 component: O9K63_09750.
  Enzyme N6-(S-propyldihydrolipoyl)lysine => Enzyme N6-(dihydrolipoyl)lysine + Propanoyl-CoA. Propanoyl-CoA + Enzyme N6-(dihydrolipoyl)lysine <=> CoA + Enzyme N6-(S-propyldihydrolipoyl)lysine (R10998, EC 2.3.1.168). Catalysed by 2-oxoisovalerate dehydrogenase E2 component (dihydrolipoyl transacylase): O9K63_10135.
  Enzyme N6-(dihydrolipoyl)lysine => Enzyme N6-(lipoyl)lysine. Enzyme N6-(dihydrolipoyl)lysine + NAD+ <=> Enzyme N6-(lipoyl)lysine + NADH + H+ (R07618, EC 1.8.1.4). Catalysed by dihydrolipoyl dehydrogenase: lpdA (O9K63_03605), lpdA (O9K63_06780).
  Propanoate <=> Propanoyl phosphate. ATP + Propanoate <=> ADP + Propanoyl phosphate (R01353, EC 2.7.2.1). Catalysed by acetate kinase: O9K63_13540.
  beta-Alanine <=> 3-Oxopropanoate. beta-Alanine + 2-Oxoglutarate <=> 3-Oxopropanoate + L-Glutamate (R00908, EC 2.6.1.19). Catalysed by 4-aminobutyrate aminotransferase: O9K63_11295.
  Acetyl-CoA => Malonyl-CoA. ATP + Acetyl-CoA + HCO3- <=> ADP + Orthophosphate + Malonyl-CoA (R00742, EC 6.4.1.2). Catalysed by acetyl-CoA carboxylase, biotin carboxylase subunit: O9K63_01005; acetyl-CoA/propionyl-CoA/long-chain acyl-CoA carboxylase, biotin carboxylase, biotin carboxyl carrier protein: O9K63_07875; acetyl-CoA/propionyl-CoA carboxylase carboxyl transferase subunit: O9K63_06045.
  (S)-Methylmalonate semialdehyde => Propanoyl-CoA. (S)-Methylmalonate semialdehyde + CoA + NAD+ <=> Propanoyl-CoA + CO2 + NADH + H+ (R00935, EC 1.2.1.27). Catalysed by malonate-semialdehyde dehydrogenase (acetylating) / methylmalonate-semialdehyde dehydrogenase: O9K63_12055.
  Succinate <=> Succinyl-CoA. ATP + Succinate + CoA <=> ADP + Orthophosphate + Succinyl-CoA (R00405, EC 6.2.1.5). Catalysed by succinyl-CoA synthetase alpha subunit: sucD (O9K63_08080); succinyl-CoA synthetase beta subunit: sucC (O9K63_08085).

Compounds on the reference map, across all species
Acetyl-CoA; Oxaloacetate; Succinate; Thiamin diphosphate; Malonyl-CoA; Succinyl-CoA; beta-Alanine; Propanoyl-CoA; 2-Oxobutanoate; Glycerone phosphate; Propanoate; (S)-Lactate; 3-Oxopropanoate; (S)-Lactaldehyde; Propanal; Acrylic acid; Methylglyoxal; Propane-1,2-diol; (S)-Methylmalonyl-CoA; Propynoate; Lactoyl-CoA; Propenoyl-CoA; 3-Hydroxypropanoate; (R)-Methylmalonyl-CoA; Methylmalonate; 2-Methylcitrate; beta-Alanyl-CoA; Propanoyl phosphate; (Z)-But-2-ene-1,2,3-tricarboxylate; (2S,3R)-3-Hydroxybutane-1,2,3-tricarboxylate; Hydroxyacetone; 3-Hydroxypropionyl-CoA; Propane-1-ol; Propionyladenylate; 2-Hydroxybutanoic acid; 3-Oxopropionyl-CoA; (S)-Methylmalonate semialdehyde; Enzyme N6-(lipoyl)lysine; Enzyme N6-(dihydrolipoyl)lysine; 2-(alpha-Hydroxypropyl)thiamine diphosphate; Enzyme N6-(S-propyldihydrolipoyl)lysine; 2-Methyl-trans-aconitate

Name of this pathway: Propanoate metabolism - Janibacter cremeus
KEGG pathway jcr00640
Class: Metabolism > Carbohydrate metabolism

Modules complete in this genome
  Propanoyl-CoA metabolism, propanoyl-CoA => succinyl-CoA (M00741)

Related pathways
  Glycolysis / Gluconeogenesis; Citrate cycle (TCA cycle); Glycine, serine and threonine metabolism; Cysteine and methionine metabolism; Valine, leucine and isoleucine degradation; beta-Alanine metabolism; Pyruvate metabolism; C5-Branched dibasic acid metabolism; Pantothenate and CoA biosynthesis
